One subsystem of KBase model GCF_000970085.1, a genome-scale metabolic model of Methanosarcina siciliae T4/M: 11 reactions and 4 genes.
The model file names no subsystems; reactions are grouped by the subsystem or pathway that their identifiers have in BiGG, VMH, KEGG or MetaCyc, so a group may be only a fragment of its pathway.

- 2-Oxoglutarate + L-Tyrosine ⇌ L-Glutamate + p-hydroxyphenylpyruvate in the cytosol. L-Tyrosine:2-oxoglutarate aminotransferase (EC 2.6.1.1, 2.6.1.5, 2.6.1.57), encoded by (MSSIT_RS04350 and MSSIT_RS09580 and MSSIT_RS08920 and hisC) or (MSSIT_RS04350 and MSSIT_RS08920) or hisC. KEGG R00734.
- Chorismate → Isochorismate in the cytosol. Chorismate hydroxymutase (EC 5.4.4.2, 5.4.99.6), no gene assigned. KEGG R01717.
- S-Adenosyl-L-methionine + 2-Octaprenyl-6-hydroxyphenol → S-Adenosyl-homocysteine + H+ + 2-Octaprenyl-6-methoxyphenol in the cytosol. S-adenosyl-L-methionine:3-(all-trans-octaprenyl)benzene-1,2-diol 2-O-methyltransferase (EC 2.1.1.222), no gene assigned. KEGG R04988.
- 4-Hydroxybenzoate + Farnesylfarnesylgeraniol → PPi + H+ + 3-Octaprenyl-4-hydroxybenzoate in the cytosol. all-trans-octaprenyl-diphosphate:4-hydroxybenzoate 3-octaprenyltransferase (EC 2.5.1.-, 2.5.1.39), no gene assigned. KEGG R05615.
- H+ + 3-Octaprenyl-4-hydroxybenzoate → CO2 + 2-Octaprenylphenol in the cytosol. 3-octaprenyl-4-hydroxybenzoate carboxy-lyase (EC 4.1.1.-), no gene assigned. KEGG R04986.
- S-Adenosyl-L-methionine + 2-Octaprenyl-6-methoxy-1,4-benzoquinone → S-Adenosyl-homocysteine + H+ + 2-Octaprenyl-3-methyl-6-methoxy-1,4-benzoquinone in the cytosol. rxn03397_c0 (EC 2.1.1.201), no gene assigned. KEGG R04990.
- NADPH + O2 + H+ + 2-Octaprenyl-3-methyl-6-methoxy-1,4-benzoquinone → H2O + NADP + 2-Octaprenyl-3-methyl-5-hydroxy-6-methoxy-1,4-benzoquinone in the cytosol. 2-Octaprenyl-3-methyl-6-methoxy-1,4-benzoquinone ,NADPH2:oxygen oxidoreductase (EC 1.14.13.-), no gene assigned. KEGG R06146.
- S-Adenosyl-L-methionine + 2-Octaprenyl-3-methyl-5-hydroxy-6-methoxy-1,4-benzoquinone → S-Adenosyl-homocysteine + H+ + Ubiquinone-8 in the cytosol. 3-demethylubiquinone-9 3-o-methyltransferase (EC 2.1.1.64), no gene assigned. KEGG R05614.
- SHCHC → H2O + Succinylbenzoate in the cytosol. (1R,6R)-6-hydroxy-2-succinylcyclohexa-2,4-diene-1-carboxylate hydrolyase (2-succinylbenzoate-forming) (EC 4.2.1.113), no gene assigned. KEGG R04031.
- ATP + CoA + Succinylbenzoate → PPi + AMP + H+ + Succinylbenzoyl-CoA in the cytosol. O-Succinylbenzoate:CoA ligase (AMP-forming) (EC 6.2.1.26), no gene assigned. KEGG R04030.
- Succinylbenzoyl-CoA → CoA + 1-4-Dihydroxy-2-naphthoate in the cytosol. O-Succinylbenzoyl-CoA 1,4-dihydroxy-2-naphthoate-lyase (EC 4.1.3.36), no gene assigned. KEGG R04150.

Subsystem: Ubiquinone and other terpenoid-quinone biosynthesis